Methylglyoxal degradation in Erysiphe necator

Class: Secondary metabolite metabolism. Proteins placed by automatic annotation (unreviewed entries).

Sub-pathway: (R)-lactate from methylglyoxal
Step 1 of 2: lactoylglutathione lyase (EC 4.4.1.5). Genes: EV44_g4539 (A0A0B1P8B6)
  (R)-S-lactoylglutathione = methylglyoxal + glutathione [RHEA:19069]
Step 2 of 2: hydroxyacylglutathione hydrolase (EC 3.1.2.6). Genes: EV44_g4458 (A0A0B1PE66)
  an S-(2-hydroxyacyl)glutathione + H2O = a 2-hydroxy carboxylate + glutathione + H(+) [RHEA:21864]
